Styrene degradation - Porphyrobacter sp. LM 6
KEGG pathway porl00643
Organism: Porphyrobacter sp. LM 6 (Prokaryotes > Bacteria > Alphaproteobacteria > Porphyrobacter)
The steps and any description are KEGG's general ones. This genome's genes are matched to them by orthology.
Class: Metabolism > Xenobiotics biodegradation and metabolism

Reactions
4-Fumarylacetoacetate => Fumarate + Acetoacetate. Acetoacetate + Fumarate <=> 4-Fumarylacetoacetate + H2O (R01364, EC 3.7.1.2). Catalysed by fumarylacetoacetate (FAA) hydrolase: BG023_112495.
Acrylamide => Acrylic acid. Acrylic acid + Ammonia <=> Acrylamide + H2O (R05551, EC 3.5.1.4). Catalysed by amidase: BG023_112272, BG023_112768.
2-Phenylacetamide => Phenylacetic acid. 2-Phenylacetamide + H2O <=> Phenylacetic acid + Ammonia (R02540, EC 3.5.1.4). Catalysed by amidase: BG023_112272, BG023_112768.
Phenylacetonitrile => Phenylacetic acid. Phenylacetonitrile + 2 H2O <=> Phenylacetic acid + Ammonia (R07855, EC 3.5.5.1). Catalysed by nitrilase: BG023_112172.

Compounds on the reference map, across all species
Fumarate; Acetoacetate; (S)-Lactate; Acrylic acid; Homogentisate; 2-Hydroxy-2,4-pentadienoate; Phenylacetaldehyde; Lactoyl-CoA; Propenoyl-CoA; 4-Maleylacetoacetate; 4-Fumarylacetoacetate; Acrylamide; Acrylonitrile; 2-Phenylacetamide; 3-Hydroxyphenylacetate; 2-Hydroxyphenylacetate; Styrene; Styrene-cis-2,3-dihydrodiol; 3-Vinylcatechol; Phenylacetic acid; 2-Hydroxy-6-oxoocta-2,4,7-trienoate; Phenylacetonitrile; (Z)-Phenylacetaldehyde oxime; (S)-2-Phenyloxirane

Related pathways
Citrate cycle (TCA cycle); Phenylalanine metabolism; Benzoate degradation; Pyruvate metabolism; Propanoate metabolism
